Tetrahydrofolate biosynthesis in Marinicella litoralis

Class: Cofactor biosynthesis. Proteins placed by automatic annotation (unreviewed entries).

Sub-pathway: 2-amino-4-hydroxy-6-hydroxymethyl-7,8-dihydropteridine diphosphate from 7,8-dihydroneopterin triphosphate
Step 3 of 4: dihydroneopterin aldolase (EC 4.1.2.25); 7,8-dihydroneopterin epimerase (EC 5.1.99.8). Genes: C8D91_1508 (A0A4R6XRB7)
  7,8-dihydroneopterin = 6-hydroxymethyl-7,8-dihydropterin + glycolaldehyde [RHEA:10540]
  7,8-dihydroneopterin = 7,8-dihydromonapterin [RHEA:45328]

Sub-pathway: 7,8-dihydrofolate from 2-amino-4-hydroxy-6-hydroxymethyl-7,8-dihydropteridine diphosphate and 4-aminobenzoate
Step 2 of 2: tetrahydrofolate synthase (EC 6.3.2.17); dihydrofolate synthase (EC 6.3.2.12). Genes: C8D91_0981 (A0A4R6XVQ0)
  (6S)-5,6,7,8-tetrahydrofolyl-(gamma-L-Glu)(n) + L-glutamate + ATP = (6S)-5,6,7,8-tetrahydrofolyl-(gamma-L-Glu)(n+1) + ADP + phosphate + H(+) [RHEA:10580]
  7,8-dihydropteroate + L-glutamate + ATP = 7,8-dihydrofolate + ADP + phosphate + H(+) [RHEA:23584]
  10-formyltetrahydrofolyl-(gamma-L-Glu)(n) + L-glutamate + ATP = 10-formyltetrahydrofolyl-(gamma-L-Glu)(n+1) + ADP + phosphate + H(+) [RHEA:51904]
  (6R)-5,10-methylenetetrahydrofolyl-(gamma-L-Glu)(n) + L-glutamate + ATP = (6R)-5,10-methylenetetrahydrofolyl-(gamma-L-Glu)(n+1) + ADP + phosphate + H(+) [RHEA:51912]

Sub-pathway: 5,6,7,8-tetrahydrofolate from 7,8-dihydrofolate
Step 1 of 1: dihydrofolate reductase (EC 1.5.1.3). Genes: C8D91_2354 (A0A4R6XKK6)
  (6S)-5,6,7,8-tetrahydrofolate + NADP(+) = 7,8-dihydrofolate + NADPH + H(+) [RHEA:15009]

Not placed at a step:
Other members. Genes: C8D91_1384 (A0A4R6XLC9), C8D91_1286 (A0A4R6XYH3)
